# Pentose phosphate pathway - Utexia brackfieldae
KEGG pathway ubr00030
Organism: Utexia brackfieldae (Prokaryotes > Bacteria > other Gammaproteobacteria > Utexia)
The steps and any description are KEGG's general ones. This genome's genes are matched to them by orthology.
Only part of this genome's gene assignments is listed here.
Class: Metabolism > Carbohydrate metabolism

Pentose phosphate pathway (Pentose phosphate cycle) (module M00004, complete in this genome)
1. beta-D-Glucose 6-phosphate => D-Glucono-1,5-lactone 6-phosphate. beta-D-Glucose 6-phosphate + NADP+ <=> D-Glucono-1,5-lactone 6-phosphate + NADPH + H+ (R02736, EC 1.1.1.363, 1.1.1.49). Catalysed by glucose-6-phosphate 1-dehydrogenase: zwf (RHO15_03940). Alternatively: beta-D-Glucose 6-phosphate + NAD+ <=> D-Glucono-1,5-lactone 6-phosphate + NADH + H+ (R10907, EC 1.1.1.363). Catalysed by glucose-6-phosphate 1-dehydrogenase: zwf.
2. D-Glucono-1,5-lactone 6-phosphate => 6-Phospho-D-gluconate. D-Glucono-1,5-lactone 6-phosphate + H2O <=> 6-Phospho-D-gluconate (R02035, EC 3.1.1.31). Catalysed by 6-phosphogluconolactonase: pgl (RHO15_03935).
3. 6-Phospho-D-gluconate => D-Ribulose 5-phosphate. 6-Phospho-D-gluconate + NADP+ <=> D-Ribulose 5-phosphate + CO2 + NADPH + H+ (R01528, EC 1.1.1.44). Catalysed by 6-phosphogluconate dehydrogenase: gndA (RHO15_09315). Alternatively: 6-Phospho-D-gluconate + NAD+ <=> D-Ribulose 5-phosphate + CO2 + NADH + H+ (R10221, EC 1.1.1.343). Catalysed by 6-phosphogluconate dehydrogenase: gndA.
4. D-Ribulose 5-phosphate <=> D-Xylulose 5-phosphate (R01529, EC 5.1.3.1). Catalysed by ribulose-phosphate 3-epimerase: rpe (RHO15_00900).
5. From the product of step 3: D-Ribulose 5-phosphate <=> D-Ribose 5-phosphate. D-Ribose 5-phosphate <=> D-Ribulose 5-phosphate (R01056, EC 5.3.1.6). Catalysed by ribose 5-phosphate isomerase A: rpiA (RHO15_01520).
6. D-Ribose 5-phosphate + D-Xylulose 5-phosphate <=> Sedoheptulose 7-phosphate + D-Glyceraldehyde 3-phosphate. Sedoheptulose 7-phosphate + D-Glyceraldehyde 3-phosphate <=> D-Ribose 5-phosphate + D-Xylulose 5-phosphate (R01641, EC 2.2.1.1). Catalysed by transketolase: tkt (RHO15_04015).
7. Sedoheptulose 7-phosphate + D-Glyceraldehyde 3-phosphate <=> D-Erythrose 4-phosphate + D-Fructose 6-phosphate (R08575, EC 2.2.1.2). Catalysed by transaldolase: tal (RHO15_04020).
8. D-Erythrose 4-phosphate + D-Xylulose 5-phosphate <=> D-Fructose 6-phosphate + D-Glyceraldehyde 3-phosphate. D-Fructose 6-phosphate + D-Glyceraldehyde 3-phosphate <=> D-Erythrose 4-phosphate + D-Xylulose 5-phosphate (R01067, EC 2.2.1.1). Catalysed by transketolase: tkt.
9. D-Fructose 6-phosphate <=> alpha-D-Glucose 6-phosphate. alpha-D-Glucose 6-phosphate <=> D-Fructose 6-phosphate (R13199, EC 5.3.1.9). Catalysed by glucose-6-phosphate isomerase: pgi (RHO15_00955).
10. alpha-D-Glucose 6-phosphate <=> beta-D-Glucose 6-phosphate (R02739, EC 5.3.1.9). Catalysed by glucose-6-phosphate isomerase: pgi.

Formaldehyde assimilation, ribulose monophosphate pathway (module M00345, partly present)
1. D-Ribulose 5-phosphate + Formaldehyde <=> D-arabino-Hex-3-ulose 6-phosphate. Reaction R05338.
2. D-arabino-Hex-3-ulose 6-phosphate <=> D-Fructose 6-phosphate. Reaction R05339.
3. D-Fructose 6-phosphate => D-Fructose 1,6-bisphosphate. ATP + D-Fructose 6-phosphate <=> ADP + D-Fructose 1,6-bisphosphate (R00756, EC 2.7.1.11). Catalysed by 6-phosphofructokinase 1: pfkA (RHO15_02310).
4. D-Fructose 1,6-bisphosphate <=> D-Glyceraldehyde 3-phosphate. D-Fructose 1,6-bisphosphate <=> Glycerone phosphate + D-Glyceraldehyde 3-phosphate (R01068, EC 4.1.2.13). Catalysed by fructose-bisphosphate aldolase, class II: fbaA (RHO15_00390), fba (RHO15_10450).

Further reactions
D-Fructose 1,6-bisphosphate => D-Fructose 6-phosphate. D-Fructose 1,6-bisphosphate + H2O <=> D-Fructose 6-phosphate + Orthophosphate (R00762, EC 3.1.3.11). Catalysed by fructose-1,6-bisphosphatase I: fbp (RHO15_07955).
alpha-D-Glucose 6-phosphate <=> beta-D-Fructose 6-phosphate (R02740, EC 5.3.1.9). Catalysed by glucose-6-phosphate isomerase: pgi.
D-Gluconic acid <=> 2-Keto-D-gluconic acid. D-Gluconic acid + NADP+ <=> 2-Keto-D-gluconic acid + NADPH + H+ (R01739, EC 1.1.1.215). Catalysed by glyoxylate/hydroxypyruvate/2-ketogluconate reductase: RHO15_00940.
D-Ribose <=> D-Ribose 5-phosphate. ATP + D-Ribose <=> ADP + D-Ribose 5-phosphate (R01051, EC 2.7.1.15). Catalysed by ribokinase: rbsK (RHO15_04415).
alpha-D-Ribose 1-phosphate <=> D-Ribose 5-phosphate (R01057, EC 5.4.2.2). Catalysed by phosphoglucomutase: pgm (RHO15_08425).
2-Deoxy-D-ribose 5-phosphate <=> D-Glyceraldehyde 3-phosphate. 2-Deoxy-D-ribose 5-phosphate <=> D-Glyceraldehyde 3-phosphate + Acetaldehyde (R01066, EC 4.1.2.4). Catalysed by deoxyribose-phosphate aldolase: deoC (RHO15_01075).
Deoxyribose <=> 2-Deoxy-D-ribose 5-phosphate. 2-Deoxy-D-ribose 5-phosphate + ADP <=> Deoxyribose + ATP (R02750, EC 2.7.1.15). Catalysed by ribokinase: rbsK.

Modules complete in this genome
Pentose phosphate pathway (Pentose phosphate cycle) (M00004)
Pentose phosphate pathway, oxidative phase, glucose-6P => ribulose-5P (M00006)
Pentose phosphate pathway, non-oxidative phase, fructose-6P => ribose-5P (M00007)
